Quorum sensing - Mediterraneibacter gnavus
KEGG pathway rgn02024
Organism: Mediterraneibacter gnavus (Prokaryotes > Bacteria > Clostridia > Mediterraneibacter)
Derived from the reference map by orthology, which does not show that the pathway is active here.
Class: Cellular Processes > Cellular community - prokaryotes

Interactions and regulation (reference wiring, genes placed by orthology)
- Key: -> activation, -| inhibition, => induced expression, =| repressed expression, --- binding, -+- dissociation, ..> indirect effect, -/- lost interaction, ... state change.
- RGna_04865 [luxS] is linked to R-THMF (relation type not given)
- RGna_06960 [nisK]/RGna_16680 [nisK] -> RGna_06965 [nisR]/RGna_16675 [nisR] (phosphorylation)
- RGna_06965 [nisR]/RGna_16675 [nisR] => RGna_06960 [nisK]/RGna_16680 [nisK]; RGna_06965 [nisR]/RGna_16675 [nisR]; RGna_06980 [nisF]; RGna_06975 [nisE]; RGna_06970 [nisG]

Genes
- RGna_04865: S-ribosylhomocysteine lyase [K07173; EC 4.4.1.21]
- RGna_10090: anthranilate synthase component I [K01657; EC 4.1.3.27]
- RGna_10085: type 1 glutamine amidotransferase [K01658; EC 4.1.3.27]
- RGna_02135: 3-deoxy-7-phosphoheptulonate synthase [K01626; EC 2.5.1.54]
- RGna_04545: DNA-binding response regulator [K07667]
- RGna_08930: DNA-binding response regulator [K07667]
- RGna_03450: hypothetical protein [K10914]
- RGna_07660: Crp/Fnr family transcriptional regulator [K10914]
- RGna_00205: EamA-like transporter family protein [K09936]
- RGna_05510: peptide ABC transporter substrate-binding protein [K15580]
- RGna_05525: ABC transporter permease [K15581]
- RGna_05520: ABC transporter permease [K15582]
- RGna_05515: dipeptide ABC transporter ATP-binding protein [K10823]
- RGna_06190: ABC transporter substrate-binding protein [K02035]
- RGna_06185: ABC transporter permease [K02033]
- RGna_06165: ABC transporter ATP-binding protein [K02031]
- RGna_06160: dipeptide ABC transporter ATP-binding protein [K02032]
- RGna_11535: stage III sporulation protein J [K03217]
- RGna_05915: protein translocase subunit SecDF [K12257]
- RGna_06000: protein translocase subunit SecDF [K12257]
- secE (RGna_08975): preprotein translocase subunit SecE [K03073]
- secG (RGna_14485): preprotein translocase subunit SecG [K03075]
- RGna_08205: preprotein translocase subunit SecY [K03076]
- yajC (RGna_01405): preprotein translocase subunit YajC [K03210]
- RGna_17320: preprotein translocase subunit SecA [K03070; EC 7.4.2.8]
- RGna_02040: signal recognition particle-docking protein FtsY [K03110]
- RGna_06385: signal recognition particle protein [K03106; EC 3.6.5.4]
- spo0A (RGna_04095): sporulation transcription factor Spo0A [K07699]
- RGna_08760: hypothetical protein [K07699]
- RGna_09680: phospholipase [K01114; EC 3.1.4.3]
- RGna_14185: transcriptional regulator [K20480]
- RGna_06960: sensor histidine kinase [K20487; EC 2.7.13.3]
- RGna_16680: sensor histidine kinase [K20487; EC 2.7.13.3]
- RGna_06965: DNA-binding response regulator [K20488]
- RGna_16675: DNA-binding response regulator [K20488]
- RGna_06980: lantibiotic ABC transporter ATP-binding protein [K20490]
- RGna_06975: lantibiotic immunity ABC transporter MutE/EpiE family permease subunit [K20491]
- RGna_06970: lantibiotic immunity ABC transporter MutG family permease subunit [K20492]
